Pantothenate and CoA biosynthesis - Histophilus somni 2336
KEGG pathway hsm00770
Organism: Histophilus somni 2336 (Prokaryotes > Bacteria > other Gammaproteobacteria > Histophilus)
Projected from a reference pathway through KEGG orthologs, so not all of it need apply to this organism.
Class: Metabolism > Metabolism of cofactors and vitamins

Coenzyme A biosynthesis, pantothenate => CoA (module M00120, complete in this genome)
Step 1: Pantothenate => D-4'-Phosphopantothenate. ATP + Pantothenate <=> ADP + D-4'-Phosphopantothenate (R03018, EC 2.7.1.33). Catalysed by type I pantothenate kinase: HSM_0064.
Step 2: D-4'-Phosphopantothenate => (R)-4'-Phosphopantothenoyl-L-cysteine. CTP + D-4'-Phosphopantothenate + L-Cysteine <=> CMP + Diphosphate + (R)-4'-Phosphopantothenoyl-L-cysteine (R04231, EC 6.3.2.5). Catalysed by phosphopantothenoylcysteine decarboxylase / phosphopantothenate---cysteine ligase: HSM_0008.
Step 3: (R)-4'-Phosphopantothenoyl-L-cysteine => Pantetheine 4'-phosphate. (R)-4'-Phosphopantothenoyl-L-cysteine <=> Pantetheine 4'-phosphate + CO2 (R03269, EC 4.1.1.36). Catalysed by phosphopantothenoylcysteine decarboxylase / phosphopantothenate---cysteine ligase: HSM_0008.
Step 4: Pantetheine 4'-phosphate <=> Dephospho-CoA. ATP + Pantetheine 4'-phosphate <=> Diphosphate + Dephospho-CoA (R03035, EC 2.7.7.3). Catalysed by pantetheine-phosphate adenylyltransferase: HSM_0422.
Step 5: Dephospho-CoA => CoA. ATP + Dephospho-CoA <=> ADP + CoA (R00130, EC 2.7.1.24). Catalysed by dephospho-CoA kinase: HSM_0757.

Further reactions
  L-Valine <=> 3-Methyl-2-oxobutanoic acid. L-Valine + 2-Oxoglutarate <=> 3-Methyl-2-oxobutanoic acid + L-Glutamate (R01214, EC 2.6.1.42). Catalysed by branched-chain amino acid aminotransferase: HSM_1777.
  Pantetheine 4'-phosphate <=> Dephospho-CoA. Dephospho-CoA + H2O <=> Pantetheine 4'-phosphate + AMP (R03036, EC 3.6.1.9). Catalysed by nucleoside triphosphate diphosphatase: HSM_1055.
  CoA + Apo-[acyl-carrier protein] => Acyl-carrier protein + Adenosine 3',5'-bisphosphate. CoA + Apo-[acyl-carrier protein] <=> Adenosine 3',5'-bisphosphate + Acyl-carrier protein (R01625, EC 2.7.8.-). Catalysed by 4'-phosphopantetheinyl transferase: HSM_0753.
  Pyruvate => (S)-2-Acetolactate. (S)-2-Acetolactate + CO2 <=> 2 Pyruvate (R00226, EC 2.2.1.6). Catalysed by acetolactate synthase I/II/III large subunit: HSM_0013; acetolactate synthase II small subunit: HSM_0014.
  (S)-2-Acetolactate => (R)-2,3-Dihydroxy-3-methylbutanoate. (R)-2,3-Dihydroxy-3-methylbutanoate + NADP+ <=> (S)-2-Acetolactate + NADPH + H+ (R04439, EC 1.1.1.86). Catalysed by ketol-acid reductoisomerase: HSM_1833.
  (R)-2,3-Dihydroxy-3-methylbutanoate => 3-Methyl-2-oxobutanoic acid. (R)-2,3-Dihydroxy-3-methylbutanoate <=> 3-Methyl-2-oxobutanoic acid + H2O (R04441, EC 4.2.1.9). Catalysed by dihydroxy-acid dehydratase: HSM_0213.
  Pantetheine => Pantetheine 4'-phosphate. ATP + Pantetheine <=> ADP + Pantetheine 4'-phosphate (R02971, EC 2.7.1.33). Catalysed by type I pantothenate kinase: HSM_0064.
  N-((R)-Pantothenoyl)-L-cysteine => (R)-4'-Phosphopantothenoyl-L-cysteine. ATP + N-((R)-Pantothenoyl)-L-cysteine <=> ADP + (R)-4'-Phosphopantothenoyl-L-cysteine (R04391, EC 2.7.1.33). Catalysed by type I pantothenate kinase: HSM_0064.

Modules complete in this genome
  Valine/isoleucine biosynthesis, pyruvate => valine / 2-oxobutanoate => isoleucine (M00019)
  Coenzyme A biosynthesis, pantothenate => CoA (M00120)
